Hexose metabolism in Leeuwenhoekiella nanhaiensis

Class: Carbohydrate metabolism. Proteins placed by automatic annotation (unreviewed entries).

Member: aldose 1-epimerase (EC 5.1.3.3). Genes: CJ305_06190 (A0A2G1VUU4), CJ305_03010 (A0A2G1VWQ7)
  alpha-D-glucose = beta-D-glucose [RHEA:10264]
